Organism: Homo sapiens
Evidence: text mining, prediction, high-throughput screens or automatic expansion of pathway diagrams; not curated as such by hand

Text-mined or predicted regulation:
1. Transcription factors without a cited paper, each regulates transcription of [this gene product]: CEBPA, CTCF, E2F4, EGR1, ETS1, FOS, FOXP1, HNF4A, STAT1, VDR [PAZAR, DoRothEA confidence D]; EP300 [ENCODE-distal]; HOXA9 [ReMap, DoRothEA confidence D]; SPI1 [ENCODE-proximal]

Intercellular roles and location: intracellular, transmembrane

Target: SFT2D1
Identifier: Q8WV19
Protein name: Vesicle transport protein SFT2A